A KEGG organism pathway
Organism: Pedobacter cryoconitis (Prokaryotes > Bacteria > Bacteroidota > Pedobacter)
Genes are placed on KEGG's reference pathway by orthology. The organism may not use every step.

Genes:
AY601_4843: Endonuclease III [K10773; EC 3.2.2.-, 4.2.99.18]
AY601_2558: Uracil-DNA glycosylase [K03648; EC 3.2.2.27]
AY601_3992: Adenine glycosylase [K03575; EC 3.2.2.31]
AY601_1145: DNA-formamidopyrimidine glycosylase [K10563; EC 3.2.2.23, 4.2.99.18]
AY601_1979: Endonuclease [K05522; EC 3.2.2.-, 4.2.99.18]
AY601_4295: DNA-3-methyladenine glycosylase [K01246; EC 3.2.2.20]
AY601_4235: Exodeoxyribonuclease III Xth [K01142; EC 3.1.11.2]
AY601_4297: DNA polymerase I [K02335; EC 2.7.7.7]
AY601_4746: Recombination protein RecJ [K07462; EC 3.1.-.-]
AY601_0038: DNA ligase [K01972; EC 6.5.1.2]

Name of this pathway: Base excision repair - Pedobacter cryoconitis
KEGG pathway pcm03410
Class: Genetic Information Processing > Replication and repair
